Protein biosynthesis > translation initiation > mRNA loading > eIF4F mRNA unwinding complex > component eIF4G
Daucus carota, MapMan bin assignment (PLAZA 5.0)

Identifier: 17.4.2.3.2
Parent bin: Protein biosynthesis > translation initiation > mRNA loading > eIF4F mRNA unwinding complex

Genes assigned to this bin (4):
DCAR_025037 DCAR_025035 DCAR_015791 DCAR_025036
